Type V secretion system in Caldimonas brevitalea DSM 7029

Genome GCF_001017435.1 (Betaproteobacteria); 3 of 4 orthologous groups present.

- FhaC, Two-partner (type Vb) secretion system  protein, HlyB/FhaC/ShlB/HecB family (COG2831): AAW51_RS06040 (WP_083438112.1, 550 aa)
- TamB, Autotransporter translocation and assembly protein TamB (COG2911): AAW51_RS06425 (WP_047193942.1, 1483 aa)
- Hia, Type Vc autotransporter adhesin, Ata/Hia family (COG5295): AAW51_RS27990 (WP_053013443.1, 896 aa)
Not found in this genome: EstA (COG5571)
